Galactose metabolism in Otolemur garnettii

Class: Carbohydrate metabolism. Proteins placed by automatic annotation (unreviewed entries).

Member: aldose 1-epimerase (EC 5.1.3.3). Genes: ENSOGAG00000010166.2 (H0X232)
  alpha-D-glucose = beta-D-glucose [RHEA:10264]
  alpha-D-galactose = beta-D-galactose [RHEA:28675]
Member: UDP-glucose--hexose-1-phosphate uridylyltransferase (EC 2.7.7.12). Genes: GALT (H0XZH9)
  alpha-D-galactose 1-phosphate + UDP-alpha-D-glucose = alpha-D-glucose 1-phosphate + UDP-alpha-D-galactose [RHEA:13989]
Member: UDP-glucose 4-epimerase (EC 5.1.3.2); UDP-N-acetylglucosamine 4-epimerase (EC 5.1.3.7). Genes: GALE (H0X0F9)
  UDP-alpha-D-glucose = UDP-alpha-D-galactose [RHEA:22168]
  UDP-N-acetyl-alpha-D-glucosamine = UDP-N-acetyl-alpha-D-galactosamine [RHEA:20517]
